# Thiamine metabolism - Natrinema versiforme
KEGG pathway nvr00730
Organism: Natrinema versiforme (Prokaryotes > Archaea > Methanobacteriota > Natrinema)
Derived from the reference map by orthology, which does not show that the pathway is active here.
Class: Metabolism > Metabolism of cofactors and vitamins

## Thiamine biosynthesis, archaea, AIR (+ NAD+) => TMP/TPP (module M00896, complete in this genome)
(1) Glycine + NAD+ => ADP-5-ethyl-4-methylthiazole-2-carboxylate. NAD+ + Glycine + Hydrogen sulfide <=> Nicotinamide + ADP-5-ethyl-4-methylthiazole-2-carboxylate + 3 H2O (R12026, EC 2.4.2.59). Catalysed by sulfide-dependent adenosine diphosphate thiazole synthase: FEJ81_13195.
(2) ADP-5-ethyl-4-methylthiazole-2-carboxylate => 2-(2-Carboxy-4-methylthiazol-5-yl)ethyl phosphate. Reaction R10711. No gene is listed for this step.
(3) New starting compound: Aminoimidazole ribotide => 4-Amino-2-methyl-5-(phosphooxymethyl)pyrimidine. Aminoimidazole ribotide + S-Adenosyl-L-methionine <=> 4-Amino-2-methyl-5-(phosphooxymethyl)pyrimidine + 5'-Deoxyadenosine + L-Methionine + Formate + CO (R03472, EC 4.1.99.17). Catalysed by phosphomethylpyrimidine synthase: thiC (FEJ81_14190).
(4) 4-Amino-2-methyl-5-(phosphooxymethyl)pyrimidine => 4-Amino-5-hydroxymethyl-2-methylpyrimidine diphosphate. ATP + 4-Amino-2-methyl-5-(phosphooxymethyl)pyrimidine <=> ADP + 4-Amino-5-hydroxymethyl-2-methylpyrimidine diphosphate (R04509, EC 2.7.4.7). Catalysed by hydroxymethylpyrimidine kinase / phosphomethylpyrimidine kinase / thiamine-phosphate diphosphorylase: thiD (FEJ81_03720).
(5) 4-Amino-5-hydroxymethyl-2-methylpyrimidine diphosphate + 2-(2-Carboxy-4-methylthiazol-5-yl)ethyl phosphate => Thiamin monophosphate. 4-Amino-5-hydroxymethyl-2-methylpyrimidine diphosphate + 2-(2-Carboxy-4-methylthiazol-5-yl)ethyl phosphate <=> Thiamin monophosphate + Diphosphate + CO2 (R10712, EC 2.5.1.3). Catalysed by thiamine-phosphate pyrophosphorylase: thiE (FEJ81_17860); hydroxymethylpyrimidine kinase / phosphomethylpyrimidine kinase / thiamine-phosphate diphosphorylase: thiD.
(6) Thiamin monophosphate => Thiamin diphosphate. ATP + Thiamin monophosphate <=> ADP + Thiamin diphosphate (R00617, EC 2.7.4.16). Catalysed by thiamine-monophosphate kinase: thiL (FEJ81_02495).

## Thiamine salvage pathway, HMP/HET => TMP (module M00899, complete in this genome)
(1) 5-(2-Hydroxyethyl)-4-methylthiazole => 4-Methyl-5-(2-phosphooxyethyl)thiazole. ATP + 5-(2-Hydroxyethyl)-4-methylthiazole <=> ADP + 4-Methyl-5-(2-phosphooxyethyl)thiazole (R04448, EC 2.7.1.50). Catalysed by hydroxyethylthiazole kinase: thiM (FEJ81_17855).
(2) New starting compound: 4-Amino-5-hydroxymethyl-2-methylpyrimidine => 4-Amino-2-methyl-5-(phosphooxymethyl)pyrimidine. ATP + 4-Amino-5-hydroxymethyl-2-methylpyrimidine <=> ADP + 4-Amino-2-methyl-5-(phosphooxymethyl)pyrimidine (R03471, EC 2.7.1.49). Catalysed by hydroxymethylpyrimidine kinase / phosphomethylpyrimidine kinase / thiamine-phosphate diphosphorylase: thiD.
(3) 4-Amino-2-methyl-5-(phosphooxymethyl)pyrimidine => 4-Amino-5-hydroxymethyl-2-methylpyrimidine diphosphate. Reaction R04509 (thiD), as in step 4 of module M00896.
(4) 4-Amino-5-hydroxymethyl-2-methylpyrimidine diphosphate + 4-Methyl-5-(2-phosphooxyethyl)thiazole => Thiamin monophosphate. 4-Amino-5-hydroxymethyl-2-methylpyrimidine diphosphate + 4-Methyl-5-(2-phosphooxyethyl)thiazole <=> Diphosphate + Thiamin monophosphate (R03223, EC 2.5.1.3). Catalysed by thiamine-phosphate pyrophosphorylase: thiE; hydroxymethylpyrimidine kinase / phosphomethylpyrimidine kinase / thiamine-phosphate diphosphorylase: thiD.

## Further reactions
* Adenylyl-[sulfur-carrier protein] => Thiocarboxy-[sulfur-carrier protein]. [Enzyme]-S-sulfanylcysteine + Adenylyl-[sulfur-carrier protein] + Reduced acceptor <=> AMP + Thiocarboxy-[sulfur-carrier protein] + [Enzyme]-cysteine + Acceptor (R07461, EC 2.8.1.4). Catalysed by tRNA uracil 4-sulfurtransferase: FEJ81_11305.
* Thiamin diphosphate => Thiamin triphosphate. Thiamin diphosphate + ADP <=> Thiamin triphosphate + AMP (R11319, EC 2.7.4.3). Catalysed by adenylate kinase: FEJ81_04650.
* Thiamine => 4-Amino-5-hydroxymethyl-2-methylpyrimidine + 5-(2-Hydroxyethyl)-4-methylthiazole. Thiamine + H2O <=> 4-Amino-5-hydroxymethyl-2-methylpyrimidine + 5-(2-Hydroxyethyl)-4-methylthiazole + H+ (R02133, EC 3.5.99.2). Catalysed by thiaminase (transcriptional activator TenA): tenA (FEJ81_11735).
* 4-Amino-5-aminomethyl-2-methylpyrimidine => 4-Amino-5-hydroxymethyl-2-methylpyrimidine. 4-Amino-5-aminomethyl-2-methylpyrimidine + H2O <=> 4-Amino-5-hydroxymethyl-2-methylpyrimidine + Ammonia (R09993, EC 3.5.99.2). Catalysed by thiaminase (transcriptional activator TenA): tenA.

## Modules complete in this genome
* Thiamine biosynthesis, archaea, AIR (+ NAD+) => TMP/TPP (M00896)
* Thiamine salvage pathway, HMP/HET => TMP (M00899)
